Lipid metabolism > fatty acid biosynthesis > plastidial fatty acid synthase (ptFAS) system
Physcomitrium patens, MapMan bin assignment (PLAZA 5.0)

Identifier: 5.1.4
Parent bin: Lipid metabolism > fatty acid biosynthesis
Child terms with annotated genes: Lipid metabolism > fatty acid biosynthesis > plastidial fatty acid synthase (ptFAS) system > acyl carrier protein (ptACP) (3); Lipid metabolism > fatty acid biosynthesis > plastidial fatty acid synthase (ptFAS) system > ketoacyl-ACP synthase (ptKAS) activities (10); Lipid metabolism > fatty acid biosynthesis > plastidial fatty acid synthase (ptFAS) system > hydroxyacyl-ACP dehydratase (ptHD) (3); Lipid metabolism > fatty acid biosynthesis > plastidial fatty acid synthase (ptFAS) system > ketoacyl-ACP reductase (KAR) (2); Lipid metabolism > fatty acid biosynthesis > plastidial fatty acid synthase (ptFAS) system > enoyl-ACP reductase (ER) (3); Lipid metabolism > fatty acid biosynthesis > plastidial fatty acid synthase (ptFAS) system > elongation of exogenous fatty acid chains (2); Lipid metabolism > fatty acid biosynthesis > plastidial fatty acid synthase (ptFAS) system > termination of fatty acid chains (6)

Lipid metabolism > fatty acid biosynthesis > plastidial fatty acid synthase (ptFAS) system > acyl carrier protein (ptACP) (3):
LOC112291953, Pp3c17_24100, Pp3c17_24230

Lipid metabolism > fatty acid biosynthesis > plastidial fatty acid synthase (ptFAS) system > ketoacyl-ACP synthase (ptKAS) activities (10):
LOC112289566, LOC112290879, LOC112281716, LOC112277887, LOC112279191, LOC112289977, LOC112281478, LOC112284603, LOC112290697, LOC112288972

Lipid metabolism > fatty acid biosynthesis > plastidial fatty acid synthase (ptFAS) system > hydroxyacyl-ACP dehydratase (ptHD) (3):
- LOC112276754 (uncharacterized LOC112276754)
- Pp3c23_11330
- LOC112291006 (uncharacterized LOC112291006)

Lipid metabolism > fatty acid biosynthesis > plastidial fatty acid synthase (ptFAS) system > ketoacyl-ACP reductase (KAR) (2):
LOC112272853, LOC112295544

Lipid metabolism > fatty acid biosynthesis > plastidial fatty acid synthase (ptFAS) system > enoyl-ACP reductase (ER) (3):
- LOC112287039 (enoyl-[acyl-carrier-protein] reductase [NADH] 1, chloroplastic)
- LOC112292915 (enoyl-[acyl-carrier-protein] reductase [NADH] 1, chloroplastic)
- Pp3s70_130

Lipid metabolism > fatty acid biosynthesis > plastidial fatty acid synthase (ptFAS) system > elongation of exogenous fatty acid chains (2):
LOC112275998, LOC112295703

Lipid metabolism > fatty acid biosynthesis > plastidial fatty acid synthase (ptFAS) system > termination of fatty acid chains (6):
LOC112272686, LOC112274563, LOC112274729, LOC112277618, LOC112293081, LOC112295522
